# Taurine and hypotaurine metabolism - Citrobacter telavivensis
KEGG pathway ctel00430
Organism: Citrobacter telavivensis (Prokaryotes > Bacteria > Enterobacteria > Citrobacter)
Genes are placed on KEGG's reference pathway by orthology. The organism may not use every step.
Class: Metabolism > Metabolism of other amino acids

Phosphate acetyltransferase-acetate kinase pathway, acetyl-CoA => acetate (module M00579, complete in this genome)
(1) Acetyl-CoA <=> Acetyl phosphate. Acetyl-CoA + Orthophosphate <=> CoA + Acetyl phosphate (R00230, EC 2.3.1.8). Catalysed by phosphate acetyltransferase: GBC03_12865.
(2) Acetyl phosphate <=> Acetate. ATP + Acetate <=> ADP + Acetyl phosphate (R00315, EC 2.7.2.1). Catalysed by acetate kinase: GBC03_12870.

Further reactions
  Taurine => 5-L-Glutamyl-taurine. (5-L-Glutamyl)-peptide + Taurine <=> Peptide + 5-L-Glutamyl-taurine (R01687, EC 2.3.2.2). Catalysed by gamma-glutamyltranspeptidase / glutathione hydrolase: GBC03_02865.
  Taurine => Aminoacetaldehyde + Sulfite. Taurine + 2-Oxoglutarate + Oxygen <=> Sulfite + Aminoacetaldehyde + Succinate + CO2 (R05320, EC 1.14.11.17). Catalysed by taurine dioxygenase: tauD (GBC03_24160).

Modules complete in this genome
  Phosphate acetyltransferase-acetate kinase pathway, acetyl-CoA => acetate (M00579)
